Organism: Alkalicoccus saliphilus. Proteins placed by automatic annotation (unreviewed entries).

Sub-pathway: 2-hydroxy-3-oxobutyl phosphate from D-ribulose 5-phosphate
Step 1 of 1: 3,4-dihydroxy-2-butanone-4-phosphate synthase (EC 4.1.99.12); GTP cyclohydrolase II (EC 3.5.4.25). Genes: ribBA (C6Y45_00445, A0A2T4UAK3)
  D-ribulose 5-phosphate = (2S)-2-hydroxy-3-oxobutyl phosphate + formate + H(+) [RHEA:18457]
  GTP + 4 H2O = 2,5-diamino-6-hydroxy-4-(5-phosphoribosylamino)-pyrimidine + formate + 2 phosphate + 3 H(+) [RHEA:23704]

Sub-pathway: 5-amino-6-(D-ribitylamino)uracil from GTP
Step 2 of 4: diaminohydroxyphosphoribosylaminopyrimidine deaminase (EC 3.5.4.26); 5-amino-6-(5-phosphoribosylamino)uracil reductase (EC 1.1.1.193). Genes: ribD (C6Y45_00455, A0A2T4UAJ1)
  2,5-diamino-6-hydroxy-4-(5-phosphoribosylamino)-pyrimidine + H2O + H(+) = 5-amino-6-(5-phospho-D-ribosylamino)uracil + NH4(+) [RHEA:21868]
  5-amino-6-(5-phospho-D-ribitylamino)uracil + NADP(+) = 5-amino-6-(5-phospho-D-ribosylamino)uracil + NADPH + H(+) [RHEA:17845]

Sub-pathway: riboflavin from 2-hydroxy-3-oxobutyl phosphate and 5-amino-6-(D-ribitylamino)uracil
Step 1 of 2: 6,7-dimethyl-8-ribityllumazine synthase (EC 2.5.1.78). Genes: ribH (C6Y45_00440, A0A2T4UAI9)
  (2S)-2-hydroxy-3-oxobutyl phosphate + 5-amino-6-(D-ribitylamino)uracil = 6,7-dimethyl-8-(1-D-ribityl)lumazine + phosphate + 2 H2O + H(+) [RHEA:26152]

Pathway: riboflavin biosynthesis (cofactor biosynthesis) in Alkalicoccus saliphilus.
